One subsystem of EMBL GEMs Bartonella grahamii as4aup, a genome-scale metabolic model of Bartonella grahamii as4aup: 112 reactions and 11 genes.
The model file names no subsystems; reactions are grouped by the subsystem or pathway that their identifiers have in BiGG, VMH, KEGG or MetaCyc, so a group may be only a fragment of its pathway.

1. Acyl-(acyl carrier protein):phosphate acyltransferase (C12:0)
   Dodecanoyl-ACP (n-C12:0ACP) + H+ + Phosphate → Acyl carrier protein + Dodecanoly-phosphate (n-C12:0)  (cytosol)
   Genes: WP_015856449.1 or (WP_004860281.1 and WP_015856449.1)

2. Acyl-phosphate:glycerol-3-phosphate acyltransferase (C12:0)
   Dodecanoly-phosphate (n-C12:0) + Glycerol 3-phosphate → 1-dodecanoyl-sn-glycerol 3-phosphate + H+ + Phosphate  (cytosol)
   Genes: WP_015856426.1

3. 1-tetradecanoyl-sn-glycerol 3-phosphate O-acyltransferase (n-C12:0), EC 2.3.1.51
   1-dodecanoyl-sn-glycerol 3-phosphate + Dodecanoyl-ACP (n-C12:0ACP) → Acyl carrier protein + 1,2-didodecanoyl-sn-glycerol 3-phosphate  (cytosol)
   Genes: WP_015857082.1

4. CDP-diacylglycerol synthetase (n-C12:0), EC 2.7.7.41
   CTP + H+ + 1,2-didodecanoyl-sn-glycerol 3-phosphate → CDP-1,2-didodecanoylglycerol + Diphosphate  (cytosol)
   Genes: WP_012755045.1

5. Phosphatidylglycerol synthase (n-C12:0), EC 2.7.8.5
   CDP-1,2-didodecanoylglycerol + Glycerol 3-phosphate → CMP + H+ + Phosphatidylglycerophosphate (didodecanoyl, n-C12:0)  (cytosol)
   Genes: WP_012754979.1

6. Phosphatidylserine syntase (n-C12:0), EC 2.7.8.8
   CDP-1,2-didodecanoylglycerol + L-Serine → CMP + H+ + Phosphatidylserine (didodecanoyl, n-C12:0)  (cytosol)

7. Phosphatidylserine decarboxylase (n-C12:0), EC 4.1.1.65
   H+ + Phosphatidylserine (didodecanoyl, n-C12:0) → CO2 + Phosphatidylethanolamine (didodecanoyl, n-C12:0)  (cytosol)
   Genes: WP_012754948.1

8. Acyl-(acyl carrier protein):phosphate acyltransferase (C14:0)
   H+ + Myristoyl-ACP (n-C14:0ACP) + Phosphate → Acyl carrier protein + Tetradecanoyl-phosphate (n-C14:0)  (cytosol)
   Genes: WP_015856449.1 or (WP_004860281.1 and WP_015856449.1)

9. Acyl-phosphate:glycerol-3-phosphate acyltransferase (C14:0)
   Glycerol 3-phosphate + Tetradecanoyl-phosphate (n-C14:0) → 1-tetradecanoyl-sn-glycerol 3-phosphate + H+ + Phosphate  (cytosol)
   Genes: WP_015856426.1

10. 1-tetradecanoyl-sn-glycerol 3-phosphate O-acyltransferase (n-C14:0), EC 2.3.1.51
   1-tetradecanoyl-sn-glycerol 3-phosphate + Myristoyl-ACP (n-C14:0ACP) → Acyl carrier protein + 1,2-ditetradecanoyl-sn-glycerol 3-phosphate  (cytosol)
   Genes: WP_015857082.1

11. CDP-diacylglycerol synthetase (n-C14:0), EC 2.7.7.41
   CTP + H+ + 1,2-ditetradecanoyl-sn-glycerol 3-phosphate → CDP-1,2-ditetradecanoylglycerol + Diphosphate  (cytosol)

12. Phosphatidylglycerol synthase (n-C14:0)
   CDP-1,2-ditetradecanoylglycerol + Glycerol 3-phosphate → CMP + H+ + Phosphatidylglycerophosphate (ditetradecanoyl, n-C14:0)  (cytosol)
   Genes: WP_012754979.1

13. Phosphatidylglycerol phosphate phosphatase (n-C14:0)
   H2O + Phosphatidylglycerophosphate (ditetradecanoyl, n-C14:0) → Phosphatidylglycerol (ditetradecanoyl, n-C14:0) + Phosphate  (cytosol)

14. Phosphatidylserine syntase (n-C14:0)
   CDP-1,2-ditetradecanoylglycerol + L-Serine → CMP + H+ + Phosphatidylserine (ditetradecanoyl, n-C14:0)  (cytosol)

15. Phosphatidylserine decarboxylase (n-C14:0)
   H+ + Phosphatidylserine (ditetradecanoyl, n-C14:0) → CO2 + Phosphatidylethanolamine (ditetradecanoyl, n-C14:0)  (cytosol)
   Genes: WP_012754948.1

16. Acyl-(acyl carrier protein):phosphate acyltransferase (C14:1)
   H+ + Phosphate + Cis-tetradec-7-enoyl-[acyl-carrier protein] (n-C14:1) → Acyl carrier protein + Tetradecanoyl-phosphate (n-C14:1)  (cytosol)
   Genes: WP_015856449.1 or (WP_004860281.1 and WP_015856449.1)

17. Acyl-phosphate:glycerol-3-phosphate acyltransferase (C14:1)
   Glycerol 3-phosphate + Tetradecanoyl-phosphate (n-C14:1) → 1-tetradec-7-enoyl-sn-glycerol 3-phosphate + H+ + Phosphate  (cytosol)
   Genes: WP_015856426.1

18. 1-tetradec-7-enoyl-sn-glycerol 3-phosphate O-acyltransferase (n-C14:1), EC 2.3.1.51
   1-tetradec-7-enoyl-sn-glycerol 3-phosphate + Cis-tetradec-7-enoyl-[acyl-carrier protein] (n-C14:1) → Acyl carrier protein + 1,2-ditetradec-7-enoyl-sn-glycerol 3-phosphate  (cytosol)
   Genes: WP_015857082.1

19. CDP-diacylglycerol synthetase (n-C14:1), EC 2.7.7.41
   CTP + H+ + 1,2-ditetradec-7-enoyl-sn-glycerol 3-phosphate → CDP-1,2-ditetradec-7-enoylglycerol + Diphosphate  (cytosol)

20. Phosphatidylglycerol synthase (n-C14:1)
   CDP-1,2-ditetradec-7-enoylglycerol + Glycerol 3-phosphate → CMP + H+ + Phosphatidylglycerophosphate (ditetradec-7-enoyl, n-C14:1)  (cytosol)
   Genes: WP_012754979.1

21. Phosphatidylglycerol phosphate phosphatase (n-C14:1)
   H2O + Phosphatidylglycerophosphate (ditetradec-7-enoyl, n-C14:1) → Phosphatidylglycerol (ditetradec-7-enoyl, n-C14:1) + Phosphate  (cytosol)

22. Acyl-(acyl carrier protein):phosphate acyltransferase (C16:0)
   H+ + Palmitoyl-ACP (n-C16:0ACP) + Phosphate → Acyl carrier protein + Hexadecanoyl-phosphate (n-C16:0)  (cytosol)
   Genes: WP_015856449.1 or (WP_004860281.1 and WP_015856449.1)

23. Acyl-phosphate:glycerol-3-phosphate acyltransferase (C16:0)
   Glycerol 3-phosphate + Hexadecanoyl-phosphate (n-C16:0) → 1-hexadecanoyl-sn-glycerol 3-phosphate + H+ + Phosphate  (cytosol)
   Genes: WP_015856426.1

24. 1-hexadecanoyl-sn-glycerol 3-phosphate O-acyltransferase (n-C16:0), EC 2.3.1.51
   1-hexadecanoyl-sn-glycerol 3-phosphate + Palmitoyl-ACP (n-C16:0ACP) → Acyl carrier protein + 1,2-dihexadecanoyl-sn-glycerol 3-phosphate  (cytosol)
   Genes: WP_015857082.1

25. CDP-diacylglycerol synthetase (n-C16:0), EC 2.7.7.41
   CTP + H+ + 1,2-dihexadecanoyl-sn-glycerol 3-phosphate → CDP-1,2-dihexadecanoylglycerol + Diphosphate  (cytosol)
   Genes: WP_012755045.1

26. Phosphatidylglycerol synthase (n-C16:0), EC 2.7.8.5
   CDP-1,2-dihexadecanoylglycerol + Glycerol 3-phosphate → CMP + H+ + Phosphatidylglycerophosphate (dihexadecanoyl, n-C16:0)  (cytosol)
   Genes: WP_012754979.1

27. Phosphatidylglycerol phosphate phosphatase (n-C16:0), EC 3.1.3.27
   H2O + Phosphatidylglycerophosphate (dihexadecanoyl, n-C16:0) → Phosphatidylglycerol (dihexadecanoyl, n-C16:0) + Phosphate  (cytosol)

28. Phosphatidylserine syntase (n-C16:0), EC 2.7.8.8
   CDP-1,2-dihexadecanoylglycerol + L-Serine → CMP + H+ + Phosphatidylserine (dihexadecanoyl, n-C16:0)  (cytosol)
   Genes: WP_012754949.1

29. Phosphatidylserine decarboxylase (n-C16:0), EC 4.1.1.65
   H+ + Phosphatidylserine (dihexadecanoyl, n-C16:0) → CO2 + Phosphatidylethanolamine (dihexadecanoyl, n-C16:0)  (cytosol)
   Genes: WP_012754948.1

30. Acyl-(acyl carrier protein):phosphate acyltransferase (C16:1)
   H+ + Cis-hexadec-9-enoyl-[acyl-carrier protein] (n-C16:1) + Phosphate → Acyl carrier protein + Hexadecanoyl-phosphate (n-C16:1)  (cytosol)
   Genes: WP_015856449.1 or (WP_004860281.1 and WP_015856449.1)

31. Acyl-phosphate:glycerol-3-phosphate acyltransferase (C16:1)
   Glycerol 3-phosphate + Hexadecanoyl-phosphate (n-C16:1) → 1-hexadec-9-enoyl-sn-glycerol 3-phosphate + H+ + Phosphate  (cytosol)
   Genes: WP_015856426.1

32. 1-hexadec-7-enoyl-sn-glycerol 3-phosphate O-acyltransferase (n-C16:1), EC 2.3.1.51
   1-hexadec-9-enoyl-sn-glycerol 3-phosphate + Cis-hexadec-9-enoyl-[acyl-carrier protein] (n-C16:1) → Acyl carrier protein + 1,2-dihexadec-9-enoyl-sn-glycerol 3-phosphate  (cytosol)
   Genes: WP_015857082.1

33. CDP-diacylglycerol synthetase (n-C16:1), EC 2.7.7.41
   CTP + H+ + 1,2-dihexadec-9-enoyl-sn-glycerol 3-phosphate → CDP-1,2-dihexadec-9-enoylglycerol + Diphosphate  (cytosol)
   Genes: WP_012755045.1

34. Phosphatidylglycerol synthase (n-C16:1), EC 2.7.8.5
   CDP-1,2-dihexadec-9-enoylglycerol + Glycerol 3-phosphate → CMP + H+ + Phosphatidylglycerophosphate (dihexadec-9-enoyl, n-C16:1)  (cytosol)
   Genes: WP_012754979.1

35. Phosphatidylglycerol phosphate phosphatase (n-C16:1), EC 3.1.3.27
   H2O + Phosphatidylglycerophosphate (dihexadec-9-enoyl, n-C16:1) → Phosphatidylglycerol (dihexadec-9-enoyl, n-C16:1) + Phosphate  (cytosol)

36. Phosphatidylserine syntase (n-C16:1), EC 2.7.8.8
   CDP-1,2-dihexadec-9-enoylglycerol + L-Serine → CMP + H+ + Phosphatidylserine (dihexadec-9-enoyl, n-C16:1)  (cytosol)

37. Phosphatidylserine decarboxylase (n-C16:1), EC 4.1.1.65
   H+ + Phosphatidylserine (dihexadec-9-enoyl, n-C16:1) → CO2 + Phosphatidylethanolamine (dihexadec-9enoyl, n-C16:1)  (cytosol)
   Genes: WP_012754948.1

38. Acyl-(acyl carrier protein):phosphate acyltransferase (C18:0)
   H+ + Octadecanoyl-ACP (n-C18:0ACP) + Phosphate → Acyl carrier protein + Octadecanoyl-phosphate (n-C18:0)  (cytosol)
   Genes: WP_015856449.1 or (WP_004860281.1 and WP_015856449.1)

39. Acyl-phosphate:glycerol-3-phosphate acyltransferase (C18:0)
   Glycerol 3-phosphate + Octadecanoyl-phosphate (n-C18:0) → 1-octadecanoyl-sn-glycerol 3-phosphate + H+ + Phosphate  (cytosol)
   Genes: WP_015856426.1

40. 1-octadecanoyl-sn-glycerol 3-phosphate O-acyltransferase (n-C18:0), EC 2.3.1.51
   1-octadecanoyl-sn-glycerol 3-phosphate + Octadecanoyl-ACP (n-C18:0ACP) → Acyl carrier protein + 1,2-dioctadecanoyl-sn-glycerol 3-phosphate  (cytosol)
   Genes: WP_015857082.1

41. CDP-diacylglycerol synthetase (n-C18:0), EC 2.7.7.41
   CTP + H+ + 1,2-dioctadecanoyl-sn-glycerol 3-phosphate → CDP-1,2-dioctadecanoylglycerol + Diphosphate  (cytosol)
   Genes: WP_012755045.1

42. Phosphatidylglycerol synthase (n-C18:0), EC 2.7.8.5
   CDP-1,2-dioctadecanoylglycerol + Glycerol 3-phosphate → CMP + H+ + Phosphatidylglycerophosphate (dioctadecanoyl, n-C18:0)  (cytosol)
   Genes: WP_012754979.1

43. Phosphatidylglycerol phosphate phosphatase (n-C18:0), EC 3.1.3.27
   H2O + Phosphatidylglycerophosphate (dioctadecanoyl, n-C18:0) → Phosphatidylglycerol (dioctadecanoyl, n-C18:0) + Phosphate  (cytosol)

44. Phosphatidylserine syntase (n-C18:0), EC 2.7.8.8
   CDP-1,2-dioctadecanoylglycerol + L-Serine → CMP + H+ + Phosphatidylserine (dioctadecanoyl, n-C18:0)  (cytosol)
   Genes: WP_012754949.1

45. Phosphatidylserine decarboxylase (n-C18:0), EC 4.1.1.65
   H+ + Phosphatidylserine (dioctadecanoyl, n-C18:0) → CO2 + Phosphatidylethanolamine (dioctadecanoyl, n-C18:0)  (cytosol)
   Genes: WP_012754948.1

46. Acyl-(acyl carrier protein):phosphate acyltransferase (C18:1)
   H+ + Cis-octadec-11-enoyl-[acyl-carrier protein] (n-C18:1) + Phosphate → Acyl carrier protein + Octadecanoyl-phosphate (n-C18:1)  (cytosol)
   Genes: WP_015856449.1 or (WP_004860281.1 and WP_015856449.1)

47. Acyl-phosphate:glycerol-3-phosphate acyltransferase (C18:1)
   Glycerol 3-phosphate + Octadecanoyl-phosphate (n-C18:1) → 1-octadec-11-enoyl-sn-glycerol 3-phosphate + H+ + Phosphate  (cytosol)
   Genes: WP_015856426.1

48. 1-octadec-7-enoyl-sn-glycerol 3-phosphate O-acyltransferase (n-C18:1), EC 2.3.1.51
   1-octadec-11-enoyl-sn-glycerol 3-phosphate + Cis-octadec-11-enoyl-[acyl-carrier protein] (n-C18:1) → Acyl carrier protein + 1,2-dioctadec-11-enoyl-sn-glycerol 3-phosphate  (cytosol)
   Genes: WP_015857082.1

49. CDP-diacylglycerol synthetase (n-C18:1), EC 2.7.7.41
   CTP + H+ + 1,2-dioctadec-11-enoyl-sn-glycerol 3-phosphate → CDP-1,2-dioctadec-11-enoylglycerol + Diphosphate  (cytosol)
   Genes: WP_012755045.1

50. Phosphatidylglycerol synthase (n-C18:1), EC 2.7.8.5
   CDP-1,2-dioctadec-11-enoylglycerol + Glycerol 3-phosphate → CMP + H+ + Phosphatidylglycerophosphate (dioctadec-11-enoyl, n-C18:1)  (cytosol)
   Genes: WP_012754979.1

51. Phosphatidylglycerol phosphate phosphatase (n-C18:1), EC 3.1.3.27
   H2O + Phosphatidylglycerophosphate (dioctadec-11-enoyl, n-C18:1) → Phosphatidylglycerol (dioctadec-11-enoyl, n-C18:1) + Phosphate  (cytosol)

52. Phosphatidylserine syntase (n-C18:1), EC 2.7.8.8
   CDP-1,2-dioctadec-11-enoylglycerol + L-Serine → CMP + H+ + Phosphatidylserine (dioctadec-11-enoyl, n-C18:1)  (cytosol)

53. Phosphatidylserine decarboxylase (n-C18:1), EC 4.1.1.65
   H+ + Phosphatidylserine (dioctadec-11-enoyl, n-C18:1) → CO2 + Phosphatidylethanolamine (dioctadec-11-enoyl, n-C18:1)  (cytosol)
   Genes: WP_012754948.1

54. Diacylglycerol kinase (n-C12:0)
   1,2-Diacyl-sn-glycerol (didodecanoyl, n-C12:0) + ATP → ADP + H+ + 1,2-didodecanoyl-sn-glycerol 3-phosphate  (cytosol)

55. Diacylglycerol kinase (n-C14:1)
   1,2-Diacyl-sn-glycerol (ditetradec-7-enoyl, n-C14:1) + ATP → ADP + H+ + 1,2-ditetradec-7-enoyl-sn-glycerol 3-phosphate  (cytosol)

56. Diacylglycerol kinase (n-C16:0), EC 2.7.1.107
   1,2-Diacyl-sn-glycerol (dihexadecanoyl, n-C16:0) + ATP → ADP + H+ + 1,2-dihexadecanoyl-sn-glycerol 3-phosphate  (cytosol)

57. Diacylglycerol kinase (n-C16:1)
   1,2-Diacyl-sn-glycerol (dihexadec-9-enoyl, n-C16:1) + ATP → ADP + H+ + 1,2-dihexadec-9-enoyl-sn-glycerol 3-phosphate  (cytosol)

58. Diacylglycerol kinase (n-C18:0)
   1,2-Diacyl-sn-glycerol (dioctadecanoyl, n-C18:0) + ATP → ADP + H+ + 1,2-dioctadecanoyl-sn-glycerol 3-phosphate  (cytosol)

59. Diacylglycerol kinase (n-C18:1)
   1,2-Diacyl-sn-glycerol (dioctadec-11-enoyl, n-C18:1) + ATP → ADP + H+ + 1,2-dioctadec-11-enoyl-sn-glycerol 3-phosphate  (cytosol)

60. Glycerol-3-phosphate dehydrogenase (NADP), EC 1.1.1.94
   Dihydroxyacetone phosphate + H+ + NADPH → Glycerol 3-phosphate + NADP+  (cytosol)
   Genes: WP_012754546.1

61. Glycerophosphodiester phosphodiesterase (Glycerophosphocholine), EC 3.1.4.46
   Sn-Glycero-3-phosphocholine + H2O → Choline + Glycerol 3-phosphate + H+  (cytosol)
   Genes: WP_012754599.1

62. Glycerophosphodiester phosphodiesterase (Glycerophosphoserine), EC 3.1.4.46
   Glycerophosphoserine + H2O → Glycerol 3-phosphate + H+ + L-Serine  (cytosol)
   Genes: WP_012754599.1

63. Glycerophosphodiester phosphodiesterase (Glycerophosphoglycerol), EC 3.1.4.46
   Glycerophosphoglycerol + H2O → Glycerol + Glycerol 3-phosphate + H+  (cytosol)
   Genes: WP_012754599.1

64. Glycerophosphodiester phosphodiesterase (Glycerophosphoinositol), EC 3.1.4.44
   Sn-Glycero-3-phospho-1-inositol + H2O → Glycerol 3-phosphate + H+ + Myo-Inositol  (cytosol)
   Genes: WP_012754599.1

65. Lysophospholipase L2 (2-acylglycerophosphotidate, n-C14:1), EC 3.1.1.5
   2-tetradec-7-enoyl-sn-glycerol 3-phosphate + H2O → Glycerol 3-phosphate + 2 H+ + Tetradecenoate (n-C14:1)  (cytosol)

66. Lysophospholipase L2 (2-acylglycerophosphotidate, n-C16:1)
   2-hexadec-9-enoyl-sn-glycerol 3-phosphate + H2O → Glycerol 3-phosphate + 2 H+ + Hexadecenoate (n-C16:1)  (cytosol)

67. Lysophospholipase L2 (2-acylglycerophosphoethanolamine, n-C12:0)
   2-Acyl-sn-glycero-3-phosphoethanolamine (n-C12:0) + H2O → Dodecanoate (n-C12:0) + Sn-Glycero-3-phosphoethanolamine + H+  (cytosol)

68. 2-acyl-glycerophospho-glycerol acyltransferase (n-C12:0)
   2-Acyl-sn-glycero-3-phosphoglycerol (n-C12:0) + ATP + Dodecanoate (n-C12:0) → AMP + Phosphatidylglycerol (didodecanoyl, n-C12:0) + Diphosphate  (cytosol)

69. Glycerophosphodiester phosphodiesterase (Glycerophosphoethanolamine), EC 3.1.4.46
   Sn-Glycero-3-phosphoethanolamine + H2O → Ethanolamine + Glycerol 3-phosphate + H+  (cytosol)
   Genes: WP_012754599.1

70. Phosphatidylglycerol phosphate phosphatase (periplasm, n-C14:0), EC 3.1.3.27
   H2O + Phosphatidylglycerophosphate (didodecanoyl, n-C12:0) → Phosphatidylglycerol (didodecanoyl, n-C12:0) + Phosphate  (periplasm)

71. Cardiolipin synthase (periplasmic, n-C12:0)
   2 Phosphatidylglycerol (didodecanoyl, n-C12:0) ⇌ Cardiolipin (tetradodecanoyl, n-C12:0) + Glycerol  (periplasm)
   Genes: WP_012754595.1

72. Cardiolipin hydrolase (periplasm, n-C12:0)
   Cardiolipin (tetradodecanoyl, n-C12:0) + H2O → H+ + 1,2-didodecanoyl-sn-glycerol 3-phosphate + Phosphatidylglycerol (didodecanoyl, n-C12:0)  (periplasm)

73. Phosphatidate phosphatase (periplasmic, n-C12:0)
   H2O + 1,2-didodecanoyl-sn-glycerol 3-phosphate → 1,2-Diacyl-sn-glycerol (didodecanoyl, n-C12:0) + Phosphate  (periplasm)

74. Phospholipase A1 (phosphatidylglycerol, n-C12:0) (periplasm)
   H2O + Phosphatidylglycerol (didodecanoyl, n-C12:0) → 2-Acyl-sn-glycero-3-phosphoglycerol (n-C12:0) + Dodecanoate (n-C12:0) + H+  (periplasm)

75. Cardiolipin synthase (periplasmic, n-C14:0)
   2 Phosphatidylglycerol (ditetradecanoyl, n-C14:0) ⇌ Cardiolipin (tetratetradecanoyl, n-C14:0) + Glycerol  (periplasm)
   Genes: WP_012754595.1

76. Cardiolipin hydrolase (periplasm, n-C14:0)
   Cardiolipin (tetratetradecanoyl, n-C14:0) + H2O → H+ + 1,2-ditetradecanoyl-sn-glycerol 3-phosphate + Phosphatidylglycerol (ditetradecanoyl, n-C14:0)  (periplasm)

77. Phospholipase A2 (phosphatidate, n-C14:0) (periplasm), EC 3.1.1.4
   H2O + 1,2-ditetradecanoyl-sn-glycerol 3-phosphate → 1-tetradecanoyl-sn-glycerol 3-phosphate + H+ + Tetradecanoate (n-C14:0)  (periplasm)

78. Lysophospholipase L1 (2-acylglycerophosphotidate, n-C14:0) (periplasm), EC 3.1.1.5
   1-tetradecanoyl-sn-glycerol 3-phosphate + H2O → Glycerol 3-phosphate + H+ + Tetradecanoate (n-C14:0)  (periplasm)

79. Phospholipase A2 (phosphatidylglycerol, n-C14:0) (periplasm)
   H2O + Phosphatidylglycerol (ditetradecanoyl, n-C14:0) → 1-Acyl-sn-glycero-3-phosphoglycerol (n-C14:0) + H+ + Tetradecanoate (n-C14:0)  (periplasm)

80. Lysophospholipase L1 (2-acylglycerophosphoglycerol, n-C14:0) (periplasm)
   1-Acyl-sn-glycero-3-phosphoglycerol (n-C14:0) + H2O → Glycerophosphoglycerol + H+ + Tetradecanoate (n-C14:0)  (periplasm)

81. Cardiolipin synthase (periplasmic, n-C14:1)
   2 Phosphatidylglycerol (ditetradec-7-enoyl, n-C14:1) ⇌ Cardiolipin (tetratetradec-7-enoyl, n-C14:1) + Glycerol  (periplasm)
   Genes: WP_012754595.1

82. Cardiolipin hydrolase (periplasm, n-C14:1)
   Cardiolipin (tetratetradec-7-enoyl, n-C14:1) + H2O → H+ + 1,2-ditetradec-7-enoyl-sn-glycerol 3-phosphate + Phosphatidylglycerol (ditetradec-7-enoyl, n-C14:1)  (periplasm)

83. Phosphatidate phosphatase (periplasmic, n-C14:1)
   H2O + 1,2-ditetradec-7-enoyl-sn-glycerol 3-phosphate → 1,2-Diacyl-sn-glycerol (ditetradec-7-enoyl, n-C14:1) + Phosphate  (periplasm)

84. Phospholipase A1 (phosphatidate, n-C14:1) (periplasm), EC 3.1.1.32
   H2O + 1,2-ditetradec-7-enoyl-sn-glycerol 3-phosphate → 2-tetradec-7-enoyl-sn-glycerol 3-phosphate + Tetradecenoate (n-C14:1)  (periplasm)

85. Cardiolipin synthase (periplasmic, n-C16:0)
   2 Phosphatidylglycerol (dihexadecanoyl, n-C16:0) ⇌ Cardiolipin (tetrahexadecanoyl, n-C16:0) + Glycerol  (periplasm)
   Genes: WP_012754595.1

86. Cardiolipin hydrolase (periplasm, n-C16:0)
   Cardiolipin (tetrahexadecanoyl, n-C16:0) + H2O → H+ + 1,2-dihexadecanoyl-sn-glycerol 3-phosphate + Phosphatidylglycerol (dihexadecanoyl, n-C16:0)  (periplasm)

87. Phosphatidate phosphatase (periplasmic, n-C16:0), EC 3.1.3.4
   H2O + 1,2-dihexadecanoyl-sn-glycerol 3-phosphate → 1,2-Diacyl-sn-glycerol (dihexadecanoyl, n-C16:0) + Phosphate  (periplasm)

88. Cardiolipin synthase (periplasmic, n-C16:1)
   2 Phosphatidylglycerol (dihexadec-9-enoyl, n-C16:1) ⇌ Cardiolipin (tetrahexadec-9-enoyl, n-C16:1) + Glycerol  (periplasm)
   Genes: WP_012754595.1

89. Cardiolipin hydrolase (periplasm, n-C16:1)
   Cardiolipin (tetrahexadec-9-enoyl, n-C16:1) + H2O → H+ + 1,2-dihexadec-9-enoyl-sn-glycerol 3-phosphate + Phosphatidylglycerol (dihexadec-9-enoyl, n-C16:1)  (periplasm)

90. Phosphatidate phosphatase (periplasmic, n-C16:1)
   H2O + 1,2-dihexadec-9-enoyl-sn-glycerol 3-phosphate → 1,2-Diacyl-sn-glycerol (dihexadec-9-enoyl, n-C16:1) + Phosphate  (periplasm)

91. Phospholipase A1 (phosphatidate, n-C16:1) (periplasm)
   H2O + 1,2-dihexadec-9-enoyl-sn-glycerol 3-phosphate → 2-hexadec-9-enoyl-sn-glycerol 3-phosphate + Hexadecenoate (n-C16:1)  (periplasm)

92. Cardiolipin synthase (periplasmic, n-C18:0)
   2 Phosphatidylglycerol (dioctadecanoyl, n-C18:0) ⇌ Cardiolipin (tetraoctadecanoyl, n-C18:0) + Glycerol  (periplasm)
   Genes: WP_012754595.1

93. Cardiolipin hydrolase (periplasm, n-C18:0)
   Cardiolipin (tetraoctadecanoyl, n-C18:0) + H2O → H+ + 1,2-dioctadecanoyl-sn-glycerol 3-phosphate + Phosphatidylglycerol (dioctadecanoyl, n-C18:0)  (periplasm)

94. Phosphatidate phosphatase (periplasmic, n-C18:0)
   H2O + 1,2-dioctadecanoyl-sn-glycerol 3-phosphate → 1,2-Diacyl-sn-glycerol (dioctadecanoyl, n-C18:0) + Phosphate  (periplasm)

95. Cardiolipin synthase (periplasmic, n-C18:1)
   2 Phosphatidylglycerol (dioctadec-11-enoyl, n-C18:1) ⇌ Cardiolipin (tetraoctadec-11-enoyl, n-C18:1) + Glycerol  (periplasm)
   Genes: WP_012754595.1

96. Cardiolipin hydrolase (periplasm, n-C18:1)
   Cardiolipin (tetraoctadec-11-enoyl, n-C18:1) + H2O → H+ + 1,2-dioctadec-11-enoyl-sn-glycerol 3-phosphate + Phosphatidylglycerol (dioctadec-11-enoyl, n-C18:1)  (periplasm)

97. Phosphatidate phosphatase (periplasmic, n-C18:1)
   H2O + 1,2-dioctadec-11-enoyl-sn-glycerol 3-phosphate → 1,2-Diacyl-sn-glycerol (dioctadec-11-enoyl, n-C18:1) + Phosphate  (periplasm)

98. Phospholipase A2 (phosphatidate, n-C18:1) (periplasm)
   H2O + 1,2-dioctadec-11-enoyl-sn-glycerol 3-phosphate → 1-octadec-11-enoyl-sn-glycerol 3-phosphate + H+ + Octadecenoate (n-C18:1)  (periplasm)

99. Lysophospholipase L1 (2-acylglycerophosphotidate, n-C18:1) (periplasm)
   1-octadec-11-enoyl-sn-glycerol 3-phosphate + H2O → Glycerol 3-phosphate + H+ + Octadecenoate (n-C18:1)  (periplasm)

100. Phosphatidylglycerol phosphate phosphatase (periplasm, n-C14:0)
   H2O + Phosphatidylglycerophosphate (ditetradecanoyl, n-C14:0) → Phosphatidylglycerol (ditetradecanoyl, n-C14:0) + Phosphate  (periplasm)

101. Phosphatidylglycerol phosphate phosphatase (periplasm, n-C14:1)
   H2O + Phosphatidylglycerophosphate (ditetradec-7-enoyl, n-C14:1) → Phosphatidylglycerol (ditetradec-7-enoyl, n-C14:1) + Phosphate  (periplasm)

102. Phosphatidylglycerol phosphate phosphatase (periplasm, n-C16:0), EC 3.1.3.27
   H2O + Phosphatidylglycerophosphate (dihexadecanoyl, n-C16:0) → Phosphatidylglycerol (dihexadecanoyl, n-C16:0) + Phosphate  (periplasm)

103. Phosphatidylglycerol phosphate phosphatase (periplasm, n-C16:1), EC 3.1.3.27
   H2O + Phosphatidylglycerophosphate (dihexadec-9-enoyl, n-C16:1) → Phosphatidylglycerol (dihexadec-9-enoyl, n-C16:1) + Phosphate  (periplasm)

104. Phosphatidylglycerol phosphate phosphatase (periplasm, n-C18:0), EC 3.1.3.27
   H2O + Phosphatidylglycerophosphate (dioctadecanoyl, n-C18:0) → Phosphatidylglycerol (dioctadecanoyl, n-C18:0) + Phosphate  (periplasm)

105. Phosphatidylglycerol phosphate phosphatase (periplasm, n-C18:1), EC 3.1.3.27
   H2O + Phosphatidylglycerophosphate (dioctadec-11-enoyl, n-C18:1) → Phosphatidylglycerol (dioctadec-11-enoyl, n-C18:1) + Phosphate  (periplasm)

106. Phospholipase A1 (phosphatidylethanolamine, n-C12:0) (periplasm)
   H2O + Phosphatidylethanolamine (didodecanoyl, n-C12:0) → 2-Acyl-sn-glycero-3-phosphoethanolamine (n-C12:0) + Dodecanoate (n-C12:0) + H+  (periplasm)

107. Phospholipase A2 (phosphatidylethanolamine, n-C14:0) (periplasm)
   H2O + Phosphatidylethanolamine (ditetradecanoyl, n-C14:0) → 1-Acyl-sn-glycero-3-phosphoethanolamine (n-C14:0) + H+ + Tetradecanoate (n-C14:0)  (periplasm)

108. Lysophospholipase L1 (2-acylglycerophosphoethanolamine, n-C14:0) (periplasm)
   1-Acyl-sn-glycero-3-phosphoethanolamine (n-C14:0) + H2O → Sn-Glycero-3-phosphoethanolamine + H+ + Tetradecanoate (n-C14:0)  (periplasm)

109. Phospholipase A2 (phosphatidylethanolamine, n-C16:0) (periplasm)
   H2O + Phosphatidylethanolamine (dihexadecanoyl, n-C16:0) → 1-Acyl-sn-glycero-3-phosphoethanolamine (n-C16:0) + H+ + Hexadecanoate (n-C16:0)  (periplasm)

110. Lysophospholipase L1 (2-acylglycerophosphoethanolamine, n-C16:0) (periplasm)
   1-Acyl-sn-glycero-3-phosphoethanolamine (n-C16:0) + H2O → Sn-Glycero-3-phosphoethanolamine + H+ + Hexadecanoate (n-C16:0)  (periplasm)

111. Phospholipase A2 (phosphatidylethanolamine, n-C18:0) (periplasm)
   H2O + Phosphatidylethanolamine (dioctadecanoyl, n-C18:0) → 1-Acyl-sn-glycero-3-phosphoethanolamine (n-C18:0) + H+ + Octadecanoate (n-C18:0)  (periplasm)

112. Lysophospholipase L1 (2-acylglycerophosphoethanolamine, n-C18:0) (periplasm)
   1-Acyl-sn-glycero-3-phosphoethanolamine (n-C18:0) + H2O → Sn-Glycero-3-phosphoethanolamine + H+ + Octadecanoate (n-C18:0)  (periplasm)

Subsystem: Glycerophospholipid metabolism